Lipoate biosynthesis in Riemerella anatipestifer RA-CH-1

Genome GCF_000295655.1 (Bacteroidota); 2 of 3 orthologous groups present.

- LipA, Lipoate synthase (COG0320; EC 2.8.1.8): B739_RS07165 (WP_014938372.1, 290 aa)
  [[Fe-S] cluster scaffold protein carrying a second [4Fe-4S](2+) cluster] + N(6)-octanoyl-L-lysyl-[protein] + 2 oxidized [2Fe-2S]-[ferredoxin] + 2 S-adenosyl-L-methionine + 4 H(+) = [[Fe-S] cluster scaffold protein] + N(6)-[(R)-dihydrolipoyl]-L-lysyl-[protein] + 4 Fe(3+) + 2 hydrogen sulfide + 2 5'-deoxyadenosine + 2 L-methionine + 2 reduced [2Fe-2S]-[ferredoxin]
- LipB, Lipoate-protein ligase B (COG0321; EC 2.3.1.181): B739_RS08855 (WP_004918904.1, 240 aa)
  octanoyl-[ACP] + L-lysyl-[protein] = N(6)-octanoyl-L-lysyl-[protein] + holo-[ACP] + H(+)
Not found in this genome: LplA (COG0095)
